Organism: Saccharum spontaneum
Source: MapMan bin assignment (PLAZA 5.0)

Genes assigned to this bin (2):
- Sspon.04G0024060-1B
- Sspon.04G0024060-2D

MapMan bin: Protein modification > acetylation > N-terminal acetylase (NatD)
Identifier: 18.2.4
Parent bin: Protein modification > acetylation
